Tetrahydrofolate interconversion in Cryobacterium adonitolivorans

Class: One-carbon metabolism. Proteins placed by automatic annotation (unreviewed entries).

Member: glycine hydroxymethyltransferase (EC 2.1.2.1). Genes: glyA (E3O42_04925, A0A4R8WE56)
  (6R)-5,10-methylene-5,6,7,8-tetrahydrofolate + glycine + H2O = (6S)-5,6,7,8-tetrahydrofolate + L-serine [RHEA:15481]
Member: methylenetetrahydrofolate reductase (NADH) (EC 1.5.1.54); methylenetetrahydrofolate reductase [NAD(P)H] (EC 1.5.1.20). Genes: E3O42_12490 (A0A4R8W0X8)
  (6S)-5-methyl-5,6,7,8-tetrahydrofolate + NAD(+) = (6R)-5,10-methylene-5,6,7,8-tetrahydrofolate + NADH + H(+) [RHEA:19821]
Member: methylenetetrahydrofolate dehydrogenase (NADP(+)) (EC 1.5.1.5); methenyltetrahydrofolate cyclohydrolase (EC 3.5.4.9). Genes: folD (E3O42_04920, A0A4R8WBZ1)
  (6R)-5,10-methylene-5,6,7,8-tetrahydrofolate + NADP(+) = (6R)-5,10-methenyltetrahydrofolate + NADPH [RHEA:22812]
  (6R)-5,10-methenyltetrahydrofolate + H2O = (6R)-10-formyltetrahydrofolate + H(+) [RHEA:23700]
